Chromatin organisation > post-translational histone modification > histone acetylation > NuA4 histone acetyltransferase complex
Sorghum bicolor, MapMan bin assignment (PLAZA 5.0)

Identifier: 12.3.1.1
Parent bin: Chromatin organisation > post-translational histone modification > histone acetylation
Child terms with annotated genes: Chromatin organisation > post-translational histone modification > histone acetylation > NuA4 histone acetyltransferase complex > Piccolo module (4); Chromatin organisation > post-translational histone modification > histone acetylation > NuA4 histone acetyltransferase complex > assembly platform (3); Chromatin organisation > post-translational histone modification > histone acetylation > NuA4 histone acetyltransferase complex > TINTIN module (2); Chromatin organisation > post-translational histone modification > histone acetylation > NuA4 histone acetyltransferase complex > helicase component RVB (3); Chromatin organisation > post-translational histone modification > histone acetylation > NuA4 histone acetyltransferase complex > module shared with NuA4/SWR1 complexes (3)

Chromatin organisation > post-translational histone modification > histone acetylation > NuA4 histone acetyltransferase complex > Piccolo module (4):
- LOC110431892 (PHD finger protein ING1)
- LOC8062061 (uncharacterized LOC8062061)
- LOC8063499 (putative MYST-like histone acetyltransferase 1)
- LOC8086253 (PHD finger protein ING2)

Chromatin organisation > post-translational histone modification > histone acetylation > NuA4 histone acetyltransferase complex > assembly platform (3):
LOC8078630, LOC8065324, LOC8072210

Chromatin organisation > post-translational histone modification > histone acetylation > NuA4 histone acetyltransferase complex > TINTIN module (2):
LOC8067500 LOC110434696

Chromatin organisation > post-translational histone modification > histone acetylation > NuA4 histone acetyltransferase complex > helicase component RVB (3):
LOC8057503 LOC8058357 LOC8085442

Chromatin organisation > post-translational histone modification > histone acetylation > NuA4 histone acetyltransferase complex > module shared with NuA4/SWR1 complexes (3):
LOC110430776, LOC8078015, LOC8082922
